MapMan bin: Protein modification > cysteine disulfide formation > endoplasmic reticulum > protein disulfide isomerase (PDI-L)
Species: Marchantia polymorpha
Database: MapMan bin assignment (MapMan store resource 538)
Identifier: 18.12.1.4
Parent bin: Protein modification > cysteine disulfide formation > endoplasmic reticulum

Genes assigned to this bin (4):
mapoly0004s0107, mapoly0004s0104, mapoly0010s0047, mapoly0127s0051
